Dimethylallyl diphosphate biosynthesis in Paenibacillus polysaccharolyticus

Class: Isoprenoid biosynthesis. Proteins placed by automatic annotation (unreviewed entries).

Sub-pathway: dimethylallyl diphosphate from (2E)-4-hydroxy-3-methylbutenyl diphosphate
Step 1 of 1: 4-hydroxy-3-methylbut-2-enyl diphosphate reductase (EC 1.17.7.4). Genes: ispH (SAMN05720606_10829, A0A1G5I4U6)
  isopentenyl diphosphate + 2 oxidized [2Fe-2S]-[ferredoxin] + H2O = (2E)-4-hydroxy-3-methylbut-2-enyl diphosphate + 2 reduced [2Fe-2S]-[ferredoxin] + 2 H(+) [RHEA:24488]
  dimethylallyl diphosphate + 2 oxidized [2Fe-2S]-[ferredoxin] + H2O = (2E)-4-hydroxy-3-methylbut-2-enyl diphosphate + 2 reduced [2Fe-2S]-[ferredoxin] + 2 H(+) [RHEA:24825]
